One subsystem of EMBL GEMs Mycobacterium holsaticum M7, a genome-scale metabolic model of Mycobacterium holsaticum M7: 10 reactions and 7 genes.
The model file names no subsystems; reactions are grouped by the subsystem or pathway that their identifiers have in BiGG, VMH, KEGG or MetaCyc, so a group may be only a fragment of its pathway.

1. Aldehyde dehydrogenase  propanal  NAD
   H2O + Nicotinamide adenine dinucleotide + Propanal => 2 H+ + Nicotinamide adenine dinucleotide - reduced + Propionate (n-C3:0)  (cytosol)
   Genes: WP_069405042.1

2. Aldehyde dehydrogenase  aminoacetaldehyde  NAD
   H2O + Nicotinamide adenine dinucleotide + Aminoacetaldehyde => Glycine + H+ + Nicotinamide adenine dinucleotide - reduced  (cytosol)
   Genes: WP_069405042.1

3. Aldehyde dehydrogenase  hexanal  NAD, EC 1.2.1.3, 1.2.1.36, 1.2.1.48
   H2O + Nicotinamide adenine dinucleotide + Hexanal => 2 H+ + Hexanoate (n-C6:0) + Nicotinamide adenine dinucleotide - reduced  (cytosol)
   Genes: WP_069405042.1

4. Arabinose reductase, EC 1.1.1.2, 1.1.1.21
   L-Arabinose + H+ + Nicotinamide adenine dinucleotide phosphate - reduced <=> Nicotinamide adenine dinucleotide phosphate + L Arabinitol  (cytosol)
   Genes: WP_069406214.1 or WP_069406215.1

5. FORAMD, EC 3.5.1.49
   H2O + Formamide => Formate + Ammonium  (cytosol)
   Genes: WP_069407270.1

6. Glyoxalate carboligase, EC 4.1.1.47
   2 Glyoxylate + H+ => CO2 + 2 Hydroxy 3 oxopropanoate  (cytosol)
   Genes: WP_069405115.1

7. 2 hydroxy 3 oxopropionate reductase  NAD, EC 1.1.1, 1.1.1.60
   (R)-Glycerate + Nicotinamide adenine dinucleotide <=> H+ + Nicotinamide adenine dinucleotide - reduced + 2 Hydroxy 3 oxopropanoate  (cytosol)
   Genes: WP_069407452.1

8. Methyl cis aconitase
   2-Methylcitrate <=> Methylisocitrate  (cytosol)

9. B phosphoglucomutase, EC 5.4.2.6
   Beta D glucose 6 phosphate <=> Beta D Glucose 1 phosphate  (cytosol)

10. Tartrate decarboxylase, EC 4.1.1.73
   H+ + L-tartrate => CO2 + (R)-Glycerate  (cytosol)
   Genes: WP_069404654.1

Subsystem: Carbohydrates and related molecules